Nitrogen metabolism in Thermoactinomyces vulgaris NRRL F 5595
Subsystem of EMBL GEMs Thermoactinomyces vulgaris NRRL F 5595, a genome-scale metabolic model of Thermoactinomyces vulgaris NRRL F 5595. It holds 4 reactions and 2 genes.
The model file names no subsystems; reactions are grouped by the subsystem or pathway that their identifiers have in BiGG, VMH, KEGG or MetaCyc, so a group may be only a fragment of its pathway.

1. Nitric oxide dioxygenase (NODOx), EC 1.14.12.17
   NADH + 2 Nitric oxide + 2 O2 => H+ + NAD+ + 2 Nitrate  (cytosol)
   Genes: WP_022735982.1

2. Nitric oxide dioxygenase (NODOy), EC 1.14.12.17
   NADPH + 2 Nitric oxide + 2 O2 => H+ + NADP+ + 2 Nitrate  (cytosol)
   Genes: WP_022735982.1

3. Ferredoxin-Nitrite Reductase (NOR_syn), EC 1.7.7.1
   8 H+ + Nitrite + 6 Reduced ferredoxin => 2 H2O + Ammonium + 6 Oxidized ferredoxin  (cytosol)
   Genes: WP_022736916.1

4. Nitrite Reductase (Ubiquinole-8, periplasm) (NTRIR3pp)
   3 Ubiquinol-8 [cytosol] + 2 H+ [periplasm] + Nitrite [periplasm] => 3 Ubiquinone-8 [cytosol] + 2 H2O [periplasm] + Ammonium [periplasm]

Genes: WP_022735982.1, WP_022736916.1